# Aminoacyl-tRNA biosynthesis - Nilaparvata lugens (brown planthopper)
KEGG pathway nlu00970
Organism: Nilaparvata lugens (brown planthopper) (Eukaryotes > Animals > Insects > other Insecta)
Projected from a reference pathway through KEGG orthologs, so not all of it need apply to this organism.
Class: Genetic Information Processing > Translation

## Reactions
* L-Tyrosine => L-Tyrosyl-tRNA(Tyr). ATP + L-Tyrosine + tRNA(Tyr) <=> AMP + Diphosphate + L-Tyrosyl-tRNA(Tyr) (R02918, EC 6.1.1.1). Catalysed by tyrosyl-tRNA synthetase: 111061656, 120350698, TyrRS (111054573), 120353521, 120355592, 111047422.
* L-Alanine => L-Alanyl-tRNA. ATP + L-Alanine + tRNA(Ala) <=> AMP + Diphosphate + L-Alanyl-tRNA (R03038, EC 6.1.1.7). Catalysed by alanyl-tRNA synthetase: AlaRS (111062386), AlaRS-m (111055905).
* L-Arginine => L-Arginyl-tRNA(Arg). ATP + L-Arginine + tRNA(Arg) <=> AMP + Diphosphate + L-Arginyl-tRNA(Arg) (R03646, EC 6.1.1.19). Catalysed by arginyl-tRNA synthetase: ArgRS (111050652), ArgRS-m (111051323).
* L-Asparagine => L-Asparaginyl-tRNA(Asn). ATP + L-Asparagine + tRNA(Asn) <=> AMP + Diphosphate + L-Asparaginyl-tRNA(Asn) (R03648, EC 6.1.1.22). Catalysed by asparaginyl-tRNA synthetase: AsnRS (111046932), AsnRS-m (111048576).
* L-Asparaginyl-tRNA(Asn) => L-Aspartyl-tRNA(Asn). L-Asparaginyl-tRNA(Asn) + L-Glutamate + Orthophosphate + ADP <=> L-Aspartyl-tRNA(Asn) + L-Glutamine + ATP + H2O (R04212, EC 6.3.5.6). Catalysed by aspartyl-tRNA(Asn)/glutamyl-tRNA(Gln) amidotransferase subunit A: GatA (111058014); aspartyl-tRNA(Asn)/glutamyl-tRNA(Gln) amidotransferase subunit B: GatB (111050705).
* L-Cysteine => L-Cysteinyl-tRNA(Cys). ATP + L-Cysteine + tRNA(Cys) <=> AMP + Diphosphate + L-Cysteinyl-tRNA(Cys) (R03650, EC 6.1.1.16). Catalysed by cysteinyl-tRNA synthetase: CysRS (111055146), CysRS-m (111056331).
* L-Glutamine => Glutaminyl-tRNA. ATP + L-Glutamine + tRNA(Gln) <=> AMP + Diphosphate + Glutaminyl-tRNA (R03652, EC 6.1.1.18). Catalysed by glutaminyl-tRNA synthetase: GlnRS (111046156).
* Glutaminyl-tRNA => L-Glutamyl-tRNA(Gln). Glutaminyl-tRNA + L-Glutamate + Orthophosphate + ADP <=> L-Glutamyl-tRNA(Gln) + L-Glutamine + ATP + H2O (R03905, EC 6.3.5.7). Catalysed by aspartyl-tRNA(Asn)/glutamyl-tRNA(Gln) amidotransferase subunit A: GatA; aspartyl-tRNA(Asn)/glutamyl-tRNA(Gln) amidotransferase subunit B: GatB.
* Glycine => Glycyl-tRNA(Gly). ATP + Glycine + tRNA(Gly) <=> AMP + Diphosphate + Glycyl-tRNA(Gly) (R03654, EC 6.1.1.14). Catalysed by glycyl-tRNA synthetase: GlyRS (111057151).
* L-Histidine => L-Histidyl-tRNA(His). ATP + L-Histidine + tRNA(His) <=> AMP + Diphosphate + L-Histidyl-tRNA(His) (R03655, EC 6.1.1.21). Catalysed by histidyl-tRNA synthetase: 111058287.
* L-Isoleucine => L-Isoleucyl-tRNA(Ile). ATP + L-Isoleucine + tRNA(Ile) <=> AMP + Diphosphate + L-Isoleucyl-tRNA(Ile) (R03656, EC 6.1.1.5). Catalysed by isoleucyl-tRNA synthetase: IleRS (111051261), IleRS-m (111044862).
* L-Leucine => L-Leucyl-tRNA. ATP + L-Leucine + tRNA(Leu) <=> AMP + Diphosphate + L-Leucyl-tRNA (R03657, EC 6.1.1.4). Catalysed by leucyl-tRNA synthetase: LeuRS (111054317), LeuRS-m (111060185).
* L-Lysine => L-Lysyl-tRNA. ATP + L-Lysine + tRNA(Lys) <=> AMP + Diphosphate + L-Lysyl-tRNA (R03658, EC 6.1.1.6). Catalysed by lysyl-tRNA synthetase, class II: LysRS (111049894).
* L-Methionine => L-Methionyl-tRNA. ATP + L-Methionine + tRNA(Met) <=> AMP + Diphosphate + L-Methionyl-tRNA (R03659, EC 6.1.1.10). Catalysed by methionyl-tRNA synthetase: MetRS-m (111050617), MetRS (111053825).
* L-Methionyl-tRNA + 10-Formyltetrahydrofolate <=> Tetrahydrofolate + N-Formylmethionyl-tRNA (R03940, EC 2.1.2.9). Catalysed by methionyl-tRNA formyltransferase: 111059244.
* L-Phenylalanine => L-Phenylalanyl-tRNA(Phe). ATP + L-Phenylalanine + tRNA(Phe) <=> AMP + Diphosphate + L-Phenylalanyl-tRNA(Phe) (R03660, EC 6.1.1.20). Catalysed by phenylalanyl-tRNA synthetase alpha chain: alpha-PheRS (111048245); phenylalanyl-tRNA synthetase beta chain: beta-PheRS (111047477).
* L-Proline => L-Prolyl-tRNA(Pro). ATP + L-Proline + tRNA(Pro) <=> AMP + Diphosphate + L-Prolyl-tRNA(Pro) (R03661, EC 6.1.1.15). Catalysed by prolyl-tRNA synthetase: ProRS-m (111051922); bifunctional glutamyl/prolyl-tRNA synthetase: GluProRS (111052375).
* L-Serine => L-Seryl-tRNA(Ser). ATP + L-Serine + tRNA(Ser) <=> AMP + Diphosphate + L-Seryl-tRNA(Ser) (R03662, EC 6.1.1.11). Catalysed by seryl-tRNA synthetase: 111045450, Slimp (111057739), SerRS (111048318).
* L-Threonine => L-Threonyl-tRNA(Thr). ATP + L-Threonine + tRNA(Thr) <=> AMP + Diphosphate + L-Threonyl-tRNA(Thr) (R03663, EC 6.1.1.3). Catalysed by threonyl-tRNA synthetase: ThrRS (111045669).
* L-Tryptophan => L-Tryptophanyl-tRNA(Trp). ATP + L-Tryptophan + tRNA(Trp) <=> AMP + Diphosphate + L-Tryptophanyl-tRNA(Trp) (R03664, EC 6.1.1.2). Catalysed by tryptophanyl-tRNA synthetase: TrpRS-m (111060858), TrpRS (111046059).
* L-Valine => L-Valyl-tRNA(Val). ATP + L-Valine + tRNA(Val) <=> AMP + Diphosphate + L-Valyl-tRNA(Val) (R03665, EC 6.1.1.9). Catalysed by valyl-tRNA synthetase: 111052470, 120348787, 120351822, ValRS (111055412).
* L-Aspartate => L-Aspartyl-tRNA(Asp). tRNA(Asp) + L-Aspartate + ATP <=> L-Aspartyl-tRNA(Asp) + Diphosphate + AMP (R05577, EC 6.1.1.12). Catalysed by aspartyl-tRNA synthetase: AspRS-m (111054482); aspartyl-tRNA synthetase: 111061378, 120351681.
* L-Glutamate => L-Glutamyl-tRNA(Glu). tRNA(Glu) + L-Glutamate + ATP <=> L-Glutamyl-tRNA(Glu) + Diphosphate + AMP (R05578, EC 6.1.1.17). Catalysed by glutamyl-tRNA synthetase: GluRS-m (111054993); bifunctional glutamyl/prolyl-tRNA synthetase: GluProRS.
* L-Serine => L-Seryl-tRNA(Sec). ATP + L-Serine + tRNA(Sec) <=> AMP + Diphosphate + L-Seryl-tRNA(Sec) (R08218, EC 6.1.1.11). Catalysed by seryl-tRNA synthetase: 111045450, Slimp, SerRS.
* L-Seryl-tRNA(Sec) => O-Phosphoseryl-tRNA(Sec). L-Seryl-tRNA(Sec) + ATP <=> O-Phosphoseryl-tRNA(Sec) + ADP (R08223, EC 2.7.1.164). Catalysed by O-phosphoseryl-tRNA(Sec) kinase: Pstk (111058942).
* O-Phosphoseryl-tRNA(Sec) => L-Selenocysteinyl-tRNA(Sec). O-Phosphoseryl-tRNA(Sec) + Selenophosphoric acid + H2O <=> L-Selenocysteinyl-tRNA(Sec) + 2 Orthophosphate (R08224, EC 2.9.1.2). Catalysed by O-phospho-L-seryl-tRNASec:L-selenocysteinyl-tRNA synthase: 120350850, 111044384.

## Other genes on the map
* tRNA-Asp: tRNA-Asp [K14221]
* tRNA-Gly: tRNA-Gly [K14225]
* tRNA-Ile: tRNA-Ile [K14227]
* tRNA-Met: tRNA-Met [K14230]
* tRNA-Phe: tRNA-Phe [K14231]
